Organism: Luteimicrobium xylanilyticum. Proteins placed by automatic annotation (unreviewed entries).

Sub-pathway: heme O from protoheme
Step 1 of 1: heme o synthase (EC 2.5.1.141). Genes: ctaB (KDY119_01747, A0A5P9QAF4)
  heme b + (2E,6E)-farnesyl diphosphate + H2O = Fe(II)-heme o + diphosphate [RHEA:28070]

Pathway: heme O biosynthesis (porphyrin-containing compound metabolism) in Luteimicrobium xylanilyticum.
